A KEGG organism pathway
Organism: Brevibacterium sp. CS2 (Prokaryotes > Bacteria > Actinomycetota > Brevibacterium)
Genes are placed on KEGG's reference pathway by orthology. The organism may not use every step.

[Reaction sequence 1]
(1) Tetrahydrofolate <=> 5,10-Methylenetetrahydrofolate. 5,10-Methylenetetrahydrofolate + Glycine + H2O <=> Tetrahydrofolate + L-Serine (R00945, EC 2.1.2.1). Catalysed by glycine hydroxymethyltransferase: FDF13_00245, FDF13_02325.
(2) 5,10-Methylenetetrahydrofolate <=> 5,10-Methenyltetrahydrofolate. 5,10-Methylenetetrahydrofolate + NADP+ <=> 5,10-Methenyltetrahydrofolate + NADPH (R01220, EC 1.5.1.5). Catalysed by methylenetetrahydrofolate dehydrogenase (NADP+) / methenyltetrahydrofolate cyclohydrolase: FDF13_00240.
(3) 5,10-Methenyltetrahydrofolate <=> 10-Formyltetrahydrofolate. 5,10-Methenyltetrahydrofolate + H2O <=> 10-Formyltetrahydrofolate + H+ (R01655, EC 3.5.4.9). Catalysed by methylenetetrahydrofolate dehydrogenase (NADP+) / methenyltetrahydrofolate cyclohydrolase: FDF13_00240.
(4) 10-Formyltetrahydrofolate <=> Tetrahydrofolate. Tetrahydrofolate + Formate + ATP <=> ADP + Orthophosphate + 10-Formyltetrahydrofolate (R00943, EC 6.3.4.3). Catalysed by formate--tetrahydrofolate ligase: FDF13_06660.

[Reaction sequence 2]
(1) L-Methionine => S-Adenosyl-L-methionine. Orthophosphate + Diphosphate + S-Adenosyl-L-methionine <=> ATP + L-Methionine + H2O (R00177, EC 2.5.1.6). Catalysed by S-adenosylmethionine synthetase: FDF13_11770.
(2) S-Adenosyl-L-methionine => S-Adenosyl-L-homocysteine. S-Adenosyl-L-methionine + DNA cytosine <=> S-Adenosyl-L-homocysteine + 5-Methylcytosine in DNA (R04858, EC 2.1.1.37). Catalysed by DNA (cytosine-5)-methyltransferase 1: FDF13_03355, FDF13_14550.
(3) S-Adenosyl-L-homocysteine => L-Homocysteine. S-Adenosyl-L-homocysteine + H2O <=> Adenosine + L-Homocysteine (R00192, EC 3.13.2.1). Catalysed by adenosylhomocysteinase: FDF13_08170.
(4) L-Serine + L-Homocysteine => L-Cystathionine. L-Serine + L-Homocysteine <=> L-Cystathionine + H2O (R01290, EC 4.2.1.22). Catalysed by cystathionine beta-synthase: FDF13_05115.

[Further reactions]
5,10-Methylenetetrahydrofolate <=> Dihydrofolate. dUMP + 5,10-Methylenetetrahydrofolate <=> Dihydrofolate + dTMP (R02101, EC 2.1.1.45). Catalysed by thymidylate synthase: FDF13_10270.
5,10-Methylenetetrahydrofolate <=> Tetrahydrofolate. 5,10-Methylenetetrahydrofolate + dUMP + NADPH + H+ <=> Tetrahydrofolate + dTMP + NADP+ (R06613, EC 2.1.1.148). Catalysed by thymidylate synthase (FAD): thyX (FDF13_14025).
Folinic acid => 5,10-Methenyltetrahydrofolate. ATP + Folinic acid + H+ <=> ADP + Orthophosphate + 5,10-Methenyltetrahydrofolate (R02301, EC 6.3.3.2). Catalysed by 5-formyltetrahydrofolate cyclo-ligase: FDF13_06395.
5,10-Methenyltetrahydrofolate => Tetrahydrofolate. 5'-Phosphoribosylglycinamide + 5,10-Methenyltetrahydrofolate + H2O <=> 5'-Phosphoribosyl-N-formylglycinamide + Tetrahydrofolate (R04326, EC 2.1.2.2). Catalysed by phosphoribosylglycinamide formyltransferase 1: FDF13_07710.
10-Formyltetrahydrofolate => Tetrahydrofolate. 10-Formyltetrahydrofolate + H2O <=> Formate + Tetrahydrofolate (R00944, EC 3.5.1.10). Catalysed by formyltetrahydrofolate deformylase: purU (FDF13_00250), purU (FDF13_05410).
10-Formyltetrahydrofolate <=> Tetrahydrofolate. 10-Formyltetrahydrofolate + 5'-Phosphoribosylglycinamide <=> Tetrahydrofolate + 5'-Phosphoribosyl-N-formylglycinamide (R04325, EC 2.1.2.2). Catalysed by phosphoribosylglycinamide formyltransferase 1: FDF13_07710.
10-Formyltetrahydrofolate <=> Tetrahydrofolate. 10-Formyltetrahydrofolate + 1-(5'-Phosphoribosyl)-5-amino-4-imidazolecarboxamide <=> Tetrahydrofolate + 1-(5'-Phosphoribosyl)-5-formamido-4-imidazolecarboxamide (R04560, EC 2.1.2.3). Catalysed by phosphoribosylaminoimidazolecarboxamide formyltransferase / IMP cyclohydrolase: purH (FDF13_07715).
L-Homocysteine => L-Methionine. S-Methyl-L-methionine + L-Homocysteine <=> 2 L-Methionine (R11063, EC 2.1.1.10). Catalysed by homocysteine S-methyltransferase: mmuM (FDF13_04690).

[Other genes on the map]
gcvP (FDF13_02650): aminomethyl-transferring glycine dehydrogenase [K00281; EC 1.4.4.2]
lpdA (FDF13_10815): dihydrolipoyl dehydrogenase [K00382; EC 1.8.1.4]
gcvH (FDF13_02640): glycine cleavage system protein GcvH [K02437]
gcvH (FDF13_12745): glycine cleavage system protein GcvH [K02437]

The pathway described above: One carbon pool by folate - Brevibacterium sp. CS2
KEGG pathway bri00670
Class: Metabolism > Metabolism of cofactors and vitamins

[Modules complete in this genome]
Methionine degradation (M00035)
C1-unit interconversion, prokaryotes (M00140)
